Organism: Alternaria alternata. Proteins placed by automatic annotation (unreviewed entries).

Sub-pathway: dUMP from dCTP (dUTP route)
Step 2 of 2: dUTP diphosphatase (EC 3.6.1.23). Genes: CC77DRAFT_404482 (A0A177D836)
  dUTP + H2O = dUMP + diphosphate + H(+) [RHEA:10248]

Pathway: dUMP biosynthesis (pyrimidine metabolism) in Alternaria alternata.
